Organism: Mitsuokella multacida DSM 20544. Proteins placed by automatic annotation (unreviewed entries).

Member: fructose-bisphosphatase (EC 3.1.3.11). Genes: fbp (MITSMUL_04305, C9KM70)
  beta-D-fructose 1,6-bisphosphate + H2O = beta-D-fructose 6-phosphate + phosphate [RHEA:11064]
Member: triose-phosphate isomerase (EC 5.3.1.1). Genes: tpiA (MITSMUL_04418, C9KMI2)
  D-glyceraldehyde 3-phosphate = dihydroxyacetone phosphate [RHEA:18585]
Member: phosphoenolpyruvate carboxykinase (ATP) (EC 4.1.1.49). Genes: pckA (MITSMUL_03508, C9KK10)
  oxaloacetate + ATP = phosphoenolpyruvate + ADP + CO2 [RHEA:18617]
Member: L-serine ammonia-lyase (EC 4.3.1.17). Genes: sdaAB (MITSMUL_03583, C9KK84)
  L-serine = pyruvate + NH4(+) [RHEA:19169]

Pathway: gluconeogenesis (carbohydrate biosynthesis) in Mitsuokella multacida DSM 20544.
